One subsystem of EMBL GEMs Blastococcus saxobsidens DD2, a genome-scale metabolic model of Blastococcus saxobsidens DD2: 5 reactions and 10 genes.
The model file names no subsystems; reactions are grouped by the subsystem or pathway that their identifiers have in BiGG, VMH, KEGG or MetaCyc, so a group may be only a fragment of its pathway.

reaction | equation | compartment | EC | gene rule | PMID
Isobutyryl-CoA mutase | Butanoyl-CoA ⇌ Isobutyryl-CoA | cytosol | 5.4.99.13 | WP_014377594.1 and WP_041776752.1 | -
Inositol 2-dehydrogenase | Myo-Inositol + NAD+ → H+ + NADH + 2-Inosose | cytosol | 1.1.1.18 | WP_014374498.1 or WP_014378247.1 | -
3-oxoacid CoA-transferase (Succinyl-CoA: acetoacetate) | Acetoacetate + Succinyl-CoA → Acetoacetyl-CoA + Succinate | cytosol | 2.8.3.5 | WP_014376731.1 and WP_014376732.1 | -
Fumarate reductase / succinate dehydrogenase (irreversible) (periplasmic, membrane potential dissipating) | Menaquinone 8 [cytosol] + Succinate [cytosol] + 2 H+ [periplasm] → Fumarate [cytosol] + 2 H+ [cytosol] + Menaquinol 8 [cytosol] | several | - | WP_014374772.1 and WP_041776101.1 and WP_083877919.1 | -
Pyruvate,phosphate dikinase. | ATP + Phosphate + Pyruvate → AMP + H+ + Phosphoenolpyruvate + Diphosphate | cytosol | 2.7.9.1 | WP_014375442.1 | -

Genes: WP_014374772.1, WP_041776101.1, WP_083877919.1, WP_014377594.1, WP_041776752.1, WP_014374498.1, WP_014378247.1, WP_014376731.1, WP_014376732.1, WP_014375442.1

Subsystem: Central Metabolism